# Novobiocin biosynthesis - Pseudolactococcus piscium
KEGG pathway lpk00401
Organism: Pseudolactococcus piscium (Prokaryotes > Bacteria > Bacilli > Pseudolactococcus)
Derived from the reference map by orthology, which does not show that the pathway is active here.
Class: Metabolism > Biosynthesis of other secondary metabolites

[Reactions]
- L-Tyrosine <=> 3-(4-Hydroxyphenyl)pyruvate. L-Tyrosine + 2-Oxoglutarate <=> 3-(4-Hydroxyphenyl)pyruvate + L-Glutamate (R00734, EC 2.6.1.9). Catalysed by histidinol-phosphate aminotransferase: hisC (LACPI_0025).
- Prephenate => 3-(4-Hydroxyphenyl)pyruvate. Prephenate + NAD+ <=> 3-(4-Hydroxyphenyl)pyruvate + CO2 + NADH + H+ (R01728, EC 1.3.1.12). Catalysed by prephenate dehydrogenase: tyrA (LACPI_1124).
